One subsystem of EMBL GEMs Streptomyces atratus OK008, a genome-scale metabolic model of Streptomyces atratus OK008: 13 reactions and 21 genes.
The model file names no subsystems; reactions are grouped by the subsystem or pathway that their identifiers have in BiGG, VMH, KEGG or MetaCyc, so a group may be only a fragment of its pathway.

- L-Aspartate + ATP <=> 4-Phospho-L-aspartate + ADP in the cytosol. Aspartate kinase (EC 2.7.2.4), encoded by WP_037690780.1 or WP_037701648.1.
- L-Aspartate 4-semialdehyde + Nicotinamide adenine dinucleotide phosphate + Phosphate <=> 4-Phospho-L-aspartate + H+ + Nicotinamide adenine dinucleotide phosphate - reduced in the cytosol. Aspartate-semialdehyde dehydrogenase (EC 1.2.1.11), encoded by WP_037690782.1 or WP_037698262.1.
- L-Allo-threonine + Nicotinamide adenine dinucleotide phosphate <=> L-2-Amino-3-oxobutanoate + H+ + Nicotinamide adenine dinucleotide phosphate - reduced in the cytosol. L-allo-threonine dehydrogenase (EC 1.1.1.381), encoded by WP_037697371.1.
- L-Homoserine + Nicotinamide adenine dinucleotide phosphate <=> L-Aspartate 4-semialdehyde + H+ + Nicotinamide adenine dinucleotide phosphate - reduced in the cytosol. Homoserine dehydrogenase (NADPH) (EC 1.1.1.3), encoded by WP_037689676.1.
- L-Aspartate 4-semialdehyde + Pyruvate => 2,3-Dihydrodipicolinate + H+ + 2 H2O in the cytosol. Dihydrodipicolinate synthase, encoded by WP_037691923.1 or WP_037699097.1.
- 2,3-Dihydrodipicolinate + H+ + Nicotinamide adenine dinucleotide phosphate - reduced => Nicotinamide adenine dinucleotide phosphate + 2,3,4,5-Tetrahydrodipicolinate in the cytosol. Dihydrodipicolinate reductase (NADPH) (EC 1.3.1.26), encoded by WP_037699108.1.
- H2O + Succinyl-CoA + 2,3,4,5-Tetrahydrodipicolinate => Coenzyme A + N-Succinyl-2-L-amino-6-oxoheptanedioate in the cytosol. Tetrahydrodipicolinate succinylase (EC 2.3.1.117), encoded by WP_037691703.1 or WP_037698707.1.
- 2-Oxoglutarate + N-Succinyl-LL-2,6-diaminoheptanedioate <=> L-Glutamate + N-Succinyl-2-L-amino-6-oxoheptanedioate in the cytosol. Succinyldiaminopimelate transaminase (EC 2.6.1.17), encoded by WP_037688840.1 or WP_037690714.1.
- ATP + L-Homoserine => ADP + H+ + O-Phospho-L-homoserine in the cytosol. Homoserine kinase (EC 2.7.1.39), encoded by WP_037689252.1.
- H2O + O-Phospho-L-homoserine => Phosphate + L-Threonine in the cytosol. Threonine synthase (EC 4.2.3.1), encoded by WP_037689249.1 or WP_037692819.1.
- H2O + N-Succinyl-LL-2,6-diaminoheptanedioate => LL-2,6-Diaminoheptanedioate + Succinate in the cytosol. Succinyl-diaminopimelate desuccinylase (EC 3.5.1.18), encoded by WP_037688845.1 or WP_037691223.1 or WP_037694470.1.
- LL-2,6-Diaminoheptanedioate <=> Meso-2,6-Diaminoheptanedioate in the cytosol. Diaminopimelate epimerase (EC 5.1.1.7), encoded by WP_037701382.1.
- Meso-2,6-Diaminoheptanedioate + H+ => CO2 + L-Lysine in the cytosol. Diaminopimelate decarboxylase (EC 4.1.1.20), encoded by WP_037689245.1.

Genes: WP_037690782.1, WP_037698262.1, WP_037690780.1, WP_037701648.1, WP_037697371.1, WP_037689245.1, WP_037701382.1, WP_037699108.1, WP_037691923.1, WP_037699097.1, WP_037689676.1, WP_037689252.1, WP_037688845.1, WP_037691223.1, WP_037694470.1, WP_037688840.1, WP_037690714.1, WP_037691703.1, WP_037698707.1, WP_037689249.1, WP_037692819.1

Subsystem: Threonine and Lysine Metabolism